Lactobacillus gallinarum HFD4

Carbohydrate-active enzymes of this genome, by CAZy family (locus or protein name [GenBank protein]).
Taxonomy ID: 52242
Lineage: cellular organisms; Bacteria; Bacillati; Bacillota; Bacilli; Lactobacillales; Lactobacillaceae; Lactobacillus
Glycoside Hydrolases (GH) in 12 proteins; GlycosylTransferases (GT) in 18 proteins; Carbohydrate Esterases (CE) in 1 proteins; Carbohydrate-Binding Modules (CBM) in 1 proteins

GH2
  AO203_11135 [ALJ24250.1]
GH4
  AO203_04345 (fragment) [ALJ23188.1]
GH8
  AO203_02390 [ALJ22904.1]
GH13
  AO203_08370 [ALJ23811.1]
GH25
  AO203_05835 [ALJ23409.1]
  AO203_10410 [ALJ24138.1]
  AO203_09435 [ALJ23972.1]
  AO203_03550 [ALJ23066.1]
GH31
  AO203_02230 [ALJ22875.1]
GH73
  AO203_05355 [ALJ23346.1]
  AO203_02035 [ALJ22840.1]
GH170
  AO203_03665 [ALJ23083.1]
GT1
  AO203_04220 (fragment) [ALJ23169.1]
  AO203_04215 (fragment) [ALJ23168.1]
GT2
  AO203_06930 [ALJ23580.1]
  AO203_02305 [ALJ22889.1]
  AO203_04235 [ALJ23171.1]
GT4
  AO203_00480 [ALJ22607.1]
  AO203_00475 [ALJ22606.1]
  AO203_05310 [ALJ23338.1]
  AO203_04230 (fragment) [ALJ24378.1]
GT26
  AO203_05305 [ALJ23337.1]
GT28
  AO203_07020 [ALJ23595.1]
GT32
  AO203_05340 [ALJ23344.1]
  AO203_04240 [ALJ23172.1]
GT51
  AO203_09170 [ALJ23929.1]
  AO203_11680 [ALJ24339.1]
GT119
  AO203_07150 [ALJ23619.1]
  AO203_06690 [ALJ23551.1]
GT125
  AO203_04250 [ALJ23174.1]
CE9
  AO203_05120 [ALJ23311.1]
CBM50
  AO203_07780 [ALJ23718.1]